Organism: Bauldia litoralis. Proteins placed by automatic annotation (unreviewed entries).

Sub-pathway: S-adenosyl-L-methionine from L-methionine
Step 1 of 1: methionine adenosyltransferase (EC 2.5.1.6). Genes: metK (SAMN02982931_04005, A0A1G6E0T3)
  L-methionine + ATP + H2O = S-adenosyl-L-methionine + phosphate + diphosphate [RHEA:21080]

Pathway: S-adenosyl-L-methionine biosynthesis (amino-acid biosynthesis) in Bauldia litoralis.
